Ubiquinone and other terpenoid-quinone biosynthesis - Alicyclobacillus mengziensis
KEGG pathway afx00130
Organism: Alicyclobacillus mengziensis (Prokaryotes > Bacteria > Bacilli > Alicyclobacillus)
Projected from a reference pathway through KEGG orthologs, so not all of it need apply to this organism.
Class: Metabolism > Metabolism of cofactors and vitamins

Ubiquinone (UQ), also called coenzyme Q, and plastoquinone (PQ) are electron carriers in oxidative phosphorylation and photosynthesis, respectively. The quinoid nucleus of ubiquinone is derived from the shikimate pathway; 4-hydroxybenzoate is directly formed from chorismate in bacteria, while it can be formed from either chorismate or tyrosine in yeast. The following biosynthesis of terpenoid moiety involves reactions of prenylation, decarboxylation, and three hydroxylations alternating with three methylations. The order of these reactions are somewhat different between bacteria and yeast. Phylloquinone (vitamin K1), menaquinone (vitamin K2), and tocopherol (vitamin E) are fat-soluble vitamins. Phylloquinone is a compound present in all photosynthetic plants serving as a cofactor for photosystem I-mediated electron transport. Menaquinone is an obligatory component of the electron-transfer pathway in bacteria.

## Menaquinone biosynthesis, chorismate (+ polyprenyl-PP) => menaquinol (module M00116, complete in this genome)
Step 1: Chorismate <=> Isochorismate (R01717, EC 5.4.4.2). Catalysed by menaquinone-specific isochorismate synthase: JZ786_15855.
Step 2: Isochorismate => 2-Succinyl-5-enolpyruvyl-6-hydroxy-3-cyclohexene-1-carboxylate. Isochorismate + 2-Oxoglutarate <=> 2-Succinyl-5-enolpyruvyl-6-hydroxy-3-cyclohexene-1-carboxylate + CO2 (R08165, EC 2.2.1.9). Catalysed by 2-succinyl-5-enolpyruvyl-6-hydroxy-3-cyclohexene-1-carboxylate synthase: menD (JZ786_15850).
Step 3: 2-Succinyl-5-enolpyruvyl-6-hydroxy-3-cyclohexene-1-carboxylate => (1R,6R)-6-Hydroxy-2-succinylcyclohexa-2,4-diene-1-carboxylate. 2-Succinyl-5-enolpyruvyl-6-hydroxy-3-cyclohexene-1-carboxylate <=> (1R,6R)-6-Hydroxy-2-succinylcyclohexa-2,4-diene-1-carboxylate + Pyruvate (R08166, EC 4.2.99.20). Catalysed by 2-succinyl-6-hydroxy-2,4-cyclohexadiene-1-carboxylate synthase: menH (JZ786_15845).
Step 4: (1R,6R)-6-Hydroxy-2-succinylcyclohexa-2,4-diene-1-carboxylate => 2-Succinylbenzoate. 2-Succinylbenzoate + H2O <=> (1R,6R)-6-Hydroxy-2-succinylcyclohexa-2,4-diene-1-carboxylate (R04031, EC 4.2.1.113). Catalysed by o-succinylbenzoate synthase: menC (JZ786_03935), menC (JZ786_10855).
Step 5: 2-Succinylbenzoate => 2-Succinylbenzoyl-CoA. ATP + 2-Succinylbenzoate + CoA <=> AMP + Diphosphate + 2-Succinylbenzoyl-CoA (R04030, EC 6.2.1.26). Catalysed by o-succinylbenzoate---CoA ligase: menE (JZ786_15860).
Step 6: 2-Succinylbenzoyl-CoA <=> 1,4-Dihydroxy-2-naphthoyl-CoA. 2-Succinylbenzoyl-CoA <=> 1,4-Dihydroxy-2-naphthoyl-CoA + H2O (R07263, EC 4.1.3.36). Catalysed by naphthoate synthase: menB (JZ786_15865).
Step 7: 1,4-Dihydroxy-2-naphthoyl-CoA => 1,4-Dihydroxy-2-naphthoate. 1,4-Dihydroxy-2-naphthoyl-CoA + H2O <=> 1,4-Dihydroxy-2-naphthoate + CoA (R07262, EC 3.1.2.28). Catalysed by 1,4-dihydroxy-2-naphthoyl-CoA hydrolase: JZ786_09555.
Step 8: 1,4-Dihydroxy-2-naphthoate + all-trans-Polyprenyl diphosphate => Demethylmenaquinol. all-trans-Polyprenyl diphosphate + 1,4-Dihydroxy-2-naphthoate <=> Demethylmenaquinol + Diphosphate + CO2 (R10757, EC 2.5.1.74). Catalysed by 1,4-dihydroxy-2-naphthoate polyprenyltransferase: JZ786_15870.
Step 9: Demethylmenaquinol => Menaquinol. Demethylmenaquinol + S-Adenosyl-L-methionine <=> Menaquinol + S-Adenosyl-L-homocysteine (R09736, EC 2.1.1.163). Catalysed by demethylmenaquinone methyltransferase / 2-methoxy-6-polyprenyl-1,4-benzoquinol methylase: JZ786_14370.

## Further reactions
  2-Methoxy-6-all-trans-polyprenyl-1,4-benzoquinol => 5-Methoxy-2-methyl-3-(all-trans-polyprenyl)benzene-1,4-diol. S-Adenosyl-L-methionine + 2-Methoxy-6-all-trans-polyprenyl-1,4-benzoquinol <=> S-Adenosyl-L-homocysteine + 5-Methoxy-2-methyl-3-(all-trans-polyprenyl)benzene-1,4-diol (R09737, EC 2.1.1.201). Catalysed by demethylmenaquinone methyltransferase / 2-methoxy-6-polyprenyl-1,4-benzoquinol methylase: JZ786_14370.
  4-Hydroxy-3-polyprenylbenzoate => 2-Polyprenylphenol. 2-Polyprenylphenol + CO2 <=> 4-Hydroxy-3-polyprenylbenzoate (R04985, EC 4.1.1.98). Catalysed by flavin prenyltransferase: JZ786_23140.
  Phylloquinone => Phylloquinol. Phylloquinone + NADH + H+ <=> Phylloquinol + NAD+ (R03816, EC 1.6.5.2). Catalysed by NAD(P)H dehydrogenase (quinone): JZ786_10735, wrbA (JZ786_15680), JZ786_19985.
  Menaquinone => Menaquinol. Menaquinone + H+ + NADH <=> Menaquinol + NAD+ (R02964, EC 1.6.5.2). Catalysed by NAD(P)H dehydrogenase (quinone): JZ786_10735, wrbA, JZ786_19985.
  3-(4-Hydroxyphenyl)pyruvate => Homogentisate. 3-(4-Hydroxyphenyl)pyruvate + Oxygen <=> Homogentisate + CO2 (R02521, EC 1.13.11.27). Catalysed by 4-hydroxyphenylpyruvate dioxygenase: hppD (JZ786_09365).
  2-Polyprenyl-6-methoxy-1,4-benzoquinone + S-Adenosyl-L-methionine <=> 2-Polyprenyl-3-methyl-6-methoxy-1,4-benzoquinone + S-Adenosyl-L-homocysteine (R08774). Catalysed by demethylmenaquinone methyltransferase / 2-methoxy-6-polyprenyl-1,4-benzoquinol methylase: JZ786_14370.

## Compounds on the reference map, across all species
L-Tyrosine; 4-Hydroxybenzoate; p-Coumaroyl-CoA; Chorismate; Geranyl diphosphate; Geranylgeranyl diphosphate; Ubiquinol; trans-Cinnamate; Homogentisate; 4-Coumarate; Menaquinone; Isochorismate; 3-(4-Hydroxyphenyl)pyruvate; Phylloquinone; alpha-Tocopherol; gamma-Tocopherol; 2-Succinylbenzoate; 4-Hydroxybenzoyl-CoA; 2-Succinylbenzoyl-CoA; Phylloquinol; 1,4-Dihydroxy-2-naphthoate; (R)-3-(4-Hydroxyphenyl)lactate; 4-(beta-D-Glucosyloxy)benzoate; all-trans-Nonaprenyl diphosphate; Phytyl diphosphate; 2-Polyprenylphenol; (1R,6R)-6-Hydroxy-2-succinylcyclohexa-2,4-diene-1-carboxylate; Menaquinol; all-trans-Polyprenyl diphosphate; 4-Hydroxy-3-polyprenylbenzoate; Vitamin K1 epoxide; Spirodilactone; Geranylhydroquinone; 2-Phytyl-1,4-naphthoquinone; delta-Tocopherol; beta-Tocopherol; alpha-Tocotrienol; beta-Tocotrienol; gamma-Tocotrienol; delta-Tocotrienol; 1,4-Dihydroxy-2-naphthoyl-CoA; 2-Methyl-6-phytylquinol; 2,3-Dimethyl-5-phytylquinol; 2-Succinyl-5-enolpyruvyl-6-hydroxy-3-cyclohexene-1-carboxylate; Plastoquinol-9; Futalosine; Dehypoxanthine futalosine; Cyclic dehypoxanthine futalosine; 1,4-Dihydroxy-6-naphthoate; Shikonin; 2-Polyprenyl-6-hydroxyphenol; 2-Polyprenyl-6-methoxyphenol; 3,4-Dihydroxy-5-polyprenylbenzoate; 3-Methoxy-4-hydroxy-5-polyprenylbenzoate; 2-Methyl-6-solanyl-1,4-benzoquinol; Geranyl-hydroxybenzoate; 3''-Hydroxy-geranylhydroquinone; Deoxyshikonin; Dihydroechinofuran; Dihydroshikonofuran; Demethylmenaquinol; 2-Methoxy-6-all-trans-polyprenyl-1,4-benzoquinol; 5-Methoxy-2-methyl-3-(all-trans-polyprenyl)benzene-1,4-diol; 2,3-Epoxymenaquinone; 6-Geranylgeranyl-2-methylbenzene-1,4-diol; 6-Geranylgeranyl-2,3-dimethylbenzene-1,4-diol; 3-[(1-Carboxyvinyl)oxy]benzoate; 6-Amino-6-deoxyfutalosine; Demethylphylloquinol; 3-Demethylubiquinol; 2-Carboxy-1,4-naphthoquinone

## Modules complete in this genome
  Menaquinone biosynthesis, chorismate (+ polyprenyl-PP) => menaquinol (M00116)

## Related pathways
  Oxidative phosphorylation; Phenylalanine, tyrosine and tryptophan biosynthesis; Terpenoid backbone biosynthesis
